Carbohydrate-active enzymes of one genome, by CAZy family (locus or protein name [GenBank protein]).
Glycoside Hydrolases (GH) in 32 proteins; GlycosylTransferases (GT) in 30 proteins; Polysaccharide Lyases (PL) in 1 proteins; Carbohydrate Esterases (CE) in 4 proteins; Carbohydrate-Binding Modules (CBM) in 5 proteins

GH2
  JMX53_00595 [QQY15141.1]
  JMX53_09900 [QQY14588.1]
  JMX53_04450 (fragment) [QQY16188.1]
GH3
  JMX53_00320 [QQY16090.1]
  JMX53_03355 [QQY16155.1]
  JMX53_09690 [QQY14549.1]
GH4
  JMX53_04835 [QQY15848.1]
GH5
  JMX53_12055 [QQY14927.1]
GH13
  JMX53_09695 [QQY14550.1]
  JMX53_10320 [QQY14653.1]
  JMX53_05530 (TreY) [QQY15962.1]
  JMX53_09165 [QQY14458.1]
  JMX53_10315 (TreS) [QQY14652.1]
  JMX53_07810 [QQY14237.1]
  JMX53_00215 [QQY15091.1]
  JMX53_05525 (TreZ) [QQY15961.1]
GH20
  JMX53_04860 [QQY15852.1]
GH31
  JMX53_12045 [QQY14925.1]
GH32
  JMX53_06975 [QQY14112.1]
GH36
  JMX53_01035 [QQY15220.1]
GH38
  JMX53_04840 [QQY15849.1]
  JMX53_12050 [QQY14926.1]
GH65
  JMX53_10290 [QQY14647.1]
GH77
  JMX53_00510 (MalQ) [QQY16098.1]
GH112
  JMX53_09880 (GnpA) [QQY14584.1]
GH125
  JMX53_04855 [QQY16201.1]
GH154
  JMX53_06600 [QQY14048.1]
GH184
  JMX53_08000 [QQY16289.1]
  JMX53_02030 [QQY15397.1]
GT2
  JMX53_05475 [QQY15953.1]
  JMX53_00560 [QQY16100.1]
  JMX53_10865 [QQY14739.1]
  JMX53_05485 [QQY15955.1]
  JMX53_00585 [QQY15140.1]
GT2+GT2
  JMX53_05435 [QQY15946.1]
GT4
  JMX53_05495 [QQY15957.1]
  JMX53_08215 [QQY16296.1]
  JMX53_01025 [QQY15218.1]
  JMX53_08035 (GlgA) [QQY14274.1]
  JMX53_01185 [QQY15248.1]
  JMX53_05480 [QQY15954.1]
  JMX53_05185 [QQY15903.1]
  JMX53_05195 [QQY15904.1]
  JMX53_05235 [QQY15912.1]
  JMX53_12105 [QQY14935.1]
  JMX53_05470 [QQY15952.1]
  JMX53_05100 [QQY15887.1]
GT4+GT4
  JMX53_05490 [QQY15956.1]
GT20
  JMX53_09530 [QQY14520.1]
GT28
  JMX53_08635 (MurG) [QQY14371.1]
GT35
  JMX53_04925 [QQY15863.1]
GT39
  JMX53_07360 [QQY16273.1]
GT51
  JMX53_05080 [QQY15884.1]
  JMX53_03265 [QQY15594.1]
GT87
  JMX53_08250 [QQY14308.1]
GT119
  JMX53_08630 (FtsW) [QQY16307.1]
  JMX53_05375 [QQY15935.1]
GTnc
  JMX53_05090 [QQY15885.1]
  JMX53_05105 [QQY15888.1]
PL8
  JMX53_06595 [QQY16256.1]
CE4
  JMX53_03250 [QQY15591.1]
  JMX53_03205 [QQY15585.1]
CE7
  JMX53_05925 [QQY16021.1]
CE9
  JMX53_07120 [QQY14134.1]
CBM32
  JMX53_12635 (fragment) [QQY15023.1]
CBM48+GH13
  JMX53_03595 [QQY15645.1]
  JMX53_10325 (GlgX) [QQY14654.1]
  JMX53_10305 (GlgB) [QQY14650.1]
CBM50+CBM50
  JMX53_04760 [QQY15834.1]

The entry described above is Cutibacterium avidum KGMB09337.